Purine salvage in Methylocapsa D3K7

Genome GCF_029855125.1 (Alphaproteobacteria); 3 of 5 orthologous groups present.

- XapA, Purine nucleoside phosphorylase (COG0005; EC 2.4.2.1): QEV83_RS11915 (WP_280127948.1, 291 aa)
  (1) a purine D-ribonucleoside + phosphate = a purine nucleobase + alpha-D-ribose 1-phosphate. (2) a purine 2'-deoxy-D-ribonucleoside + phosphate = a purine nucleobase + 2-deoxy-alpha-D-ribose 1-phosphate
- Apt, Adenine/guanine phosphoribosyltransferases (COG0503; EC 2.4.2.7): QEV83_RS11910 (WP_280127947.1, 177 aa)
  AMP + diphosphate = 5-phospho-alpha-D-ribose 1-diphosphate + adenine
- Hpt1, Hypoxanthine phosphoribosyltransferase (COG2236; EC  2.4.2.8;EC 2.4.2.22): QEV83_RS01950 (WP_280130945.1, 167 aa)
  IMP + diphosphate = hypoxanthine + 5-phospho-alpha-D-ribose 1-diphosphate; XMP + diphosphate = xanthine + 5-phospho-alpha-D-ribose 1-diphosphate
Not found in this genome: DeoD (COG0813), HptA (COG0634)
